Pyridoxal 5'-phosphate salvage in Fonsecaea erecta

Class: Cofactor metabolism. Proteins placed by automatic annotation (unreviewed entries).

Other members. Genes: AYL99_08066 (A0A178ZC42)
